One subsystem of EMBL GEMs Shewanella japonica KCTC 22435, a genome-scale metabolic model of Shewanella japonica KCTC 22435: 7 reactions and 10 genes.
The model file names no subsystems; reactions are grouped by the subsystem or pathway that their identifiers have in BiGG, VMH, KEGG or MetaCyc, so a group may be only a fragment of its pathway.

- Isocitrate → Glyoxylate + Succinate in the cytosol. Isocitrate lyase (EC 4.1.3.1), encoded by WP_055025689.1.
- Acetyl-CoA + Glyoxylate + H2O → Coenzyme A + H+ + L-Malate in the cytosol. Malate synthase (EC 2.3.3.9), encoded by WP_080914538.1 or WP_080916313.1.
- L-Malate + Nicotinamide adenine dinucleotide → CO2 + Nicotinamide adenine dinucleotide - reduced + Pyruvate in the cytosol. Malic enzyme (NAD) (EC 1.1.1.39), encoded by WP_055022927.1 or WP_055026260.1.
- H2O + Diphosphate → H+ + 2 Phosphate in the cytosol. Inorganic diphosphatase (EC 3.6.1.1), encoded by WP_055023773.1 or WP_080914846.1 or WP_080917442.1.
- H2O + Inorganic triphosphate → H+ + Phosphate + Diphosphate in the cytosol. Inorganic triphosphatase (EC 3.6.1.25), encoded by WP_055023773.1 or WP_080917442.1.
- CO2 + H2O + Phosphoenolpyruvate → H+ + Oxaloacetate + Phosphate in the cytosol. Phosphoenolpyruvate carboxylase (EC 4.1.1.31), encoded by WP_055026241.1.
- ATP + Oxaloacetate → ADP + CO2 + Phosphoenolpyruvate in the cytosol. Phosphoenolpyruvate carboxykinase (EC 4.1.1.49), encoded by WP_080917184.1.

Subsystem: Anaplerotic Reactions